MapMan bin: Redox homeostasis > tocopherol biosynthesis > phytyl-phosphate kinase (VTE6)
Species: Hordeum vulgare
Database: MapMan bin assignment (PLAZA 5.0)
Identifier: 10.6.8
Parent bin: Redox homeostasis > tocopherol biosynthesis

Genes assigned to this bin (1):
- Horvu_MOREX_3H01G413300
